Isoleucine, leucine, valine biosynthesis in Desulfomicrobium baculatum DSM 4028

Genome GCF_000023225.1 (Thermodesulfobacteriota); 9 of 11 orthologous groups present.

- IlvB, Acetolactate synthase large subunit (COG0028; EC 2.2.1.6): DBAC_RS02110 (WP_012805618.1, 562 aa), DBAC_RS08180 (WP_015773814.1, 559 aa)
- IlvH, Acetolactate synthase small subunit (COG0440; EC 2.2.1.6): DBAC_RS02115 (WP_012805619.1, 162 aa), DBAC_RS08175 (WP_015773813.1, 96 aa), DBAC_RS13425 (WP_015774851.1, 159 aa)
- IlvC, Ketol-acid reductoisomerase (COG0059; EC 1.1.1.86): DBAC_RS02120 (WP_012805620.1, 329 aa)
- IlvD, Dihydroxyacid dehydratase (COG0129; EC 4.2.1.9): DBAC_RS15575 (WP_015775276.1, 556 aa)
- LeuA, Isopropylmalate synthase (COG0119; EC 2.3.3.13): DBAC_RS04240 (WP_015773051.1, 373 aa), DBAC_RS08740 (WP_015773925.1, 510 aa), DBAC_RS12145 (WP_015774593.1, 539 aa)
- LeuC, 3-isopropylmalate dehydratase large subunit (COG0065; EC 4.2.1.33): DBAC_RS08735 (WP_015773924.1, 420 aa)
- LeuD, 3-isopropylmalate dehydratase small subunit (COG0066; EC 4.2.1.33): DBAC_RS08730 (WP_015773923.1, 164 aa)
- IlvE, Branched-chain amino acid aminotransferase (COG0115; EC 2.6.1.42): DBAC_RS00920 (WP_012805395.1, 361 aa), DBAC_RS00970 (WP_012805405.1, 307 aa), DBAC_RS01970 (WP_012805592.1, 577 aa), DBAC_RS08805 (WP_015773938.1, 316 aa)
- AspB, Alanine aminotransferase (COG0436; EC 2.6.1.2): DBAC_RS02295 (WP_012805653.1, 384 aa), DBAC_RS03610 (WP_015772927.1, 407 aa), DBAC_RS06945 (WP_015773574.1, 433 aa), DBAC_RS10090 (WP_015774191.1, 398 aa), DBAC_RS14945 (WP_015775151.1, 393 aa), DBAC_RS16510 (WP_015775462.1, 397 aa)
Not found in this genome: IlvA (COG1171), TyrB (COG1448)
